Organism: Neisseria weaveri. Proteins placed by automatic annotation (unreviewed entries).

Sub-pathway: (S)-malate from isocitrate
Step 2 of 2: malate synthase (EC 2.3.3.9). Genes: glcB (NCTC12742_00576, A0A448VKD6)
  glyoxylate + acetyl-CoA + H2O = (S)-malate + CoA + H(+) [RHEA:18181]

Pathway: glyoxylate cycle (carbohydrate metabolism) in Neisseria weaveri.
